(R)-pantothenate biosynthesis in Halomonas aestuarii

Class: Cofactor biosynthesis. Proteins placed by automatic annotation (unreviewed entries).

Sub-pathway: (R)-pantoate from 3-methyl-2-oxobutanoate
Step 1 of 2: 3-methyl-2-oxobutanoate hydroxymethyltransferase (EC 2.1.2.11). Genes: panB (BOX17_08695, A0A1J0VG82)
  (6R)-5,10-methylene-5,6,7,8-tetrahydrofolate + 3-methyl-2-oxobutanoate + H2O = 2-dehydropantoate + (6S)-5,6,7,8-tetrahydrofolate [RHEA:11824]
Step 2 of 2: 2-dehydropantoate 2-reductase (EC 1.1.1.169). Genes: BOX17_01185 (A0A1J0VCG9), BOX17_02525 (A0A1J0VD37)
  (R)-pantoate + NADP(+) = 2-dehydropantoate + NADPH + H(+) [RHEA:16233]

Sub-pathway: beta-alanine from L-aspartate
Step 1 of 1: aspartate 1-decarboxylase (EC 4.1.1.11). Genes: panD (BOX17_08685, A0A1J0VG85)
  L-aspartate + H(+) = beta-alanine + CO2 [RHEA:19497]

Sub-pathway: (R)-pantothenate from (R)-pantoate and beta-alanine
Step 1 of 1: pantoate--beta-alanine ligase (AMP-forming) (EC 6.3.2.1). Genes: panC (BOX17_08690, A0A1J0VG70)
  (R)-pantoate + beta-alanine + ATP = (R)-pantothenate + AMP + diphosphate + H(+) [RHEA:10912]
